# A0A0G2JTW1
Organism: Rattus norvegicus (translated from human by orthology)
Evidence: text mining, prediction, high-throughput screens or automatic expansion of pathway diagrams; not curated as such by hand
Identifier: A0A0G2JTW1

Text-mined or predicted regulation:
- Transcription factors without a cited paper, each regulates transcription of A0A0G2JTW1: A0A8I5ZMQ8, E2f4, Ets1, Fos, Foxa1, Foxp1, Gata2, Hnf4a, Tfap2c [PAZAR, DoRothEA confidence D]; A6K2T4 [ENCODE-proximal]; Kmt2a [ReMap, DoRothEA confidence D]